# Sorbs2
Organism: Rattus norvegicus (translated from human by orthology)
Identifier: O35413
Protein name: Sorbin and SH3 domain-containing protein 2

Regulation collected from pathway and interaction resources:
Phosphorylation at Ser354 by Prkaca [PhosphoSite]